# Protein export - Paraburkholderia hospita
KEGG pathway phs03060
Organism: Paraburkholderia hospita (Prokaryotes > Bacteria > Betaproteobacteria > Paraburkholderia)
The steps and any description are KEGG's general ones. This genome's genes are matched to them by orthology.
Class: Genetic Information Processing > Folding, sorting and degradation

The protein export is the active transport of proteins from the cytoplasm to the exterior of the cell, or to the periplasmic compartment in Gram-negative bacteria. The sec dependent pathway is the general protein export system that transports newly synthesized proteins into or across the cell membrane. The translocation channel is formed from a conserved trimeric membrane protein complex, called the Sec61/SecY complex. The twin-arginine translocation (Tat) pathway is another protein transport system that transports folded proteins in bacteria, archaea, and chloroplasts. Many Tat systems comprise three functionally different membrane proteins, TatA, TatB, and TatC, but TatA and TatE seem to have overlapping functions, with TatA having by far the more important role.

Genes
* C2L64_16755: preprotein translocase subunit SecY [K03076]
* C2L64_16925: preprotein translocase subunit SecE [K03073]
* C2L64_11460: preprotein translocase subunit SecG [K03075]
* secD (C2L64_15150): protein translocase subunit SecD [K03072]
* C2L64_15155: protein translocase subunit SecF [K03074]
* C2L64_15145: preprotein translocase subunit YajC [K03210]
* C2L64_18280: membrane protein insertase YidC [K03217]
* C2L64_15860: preprotein translocase subunit SecA [K03070; EC 7.4.2.8]
* C2L64_01525: protein-export protein SecB [K03071]
* C2L64_15745: signal recognition particle protein [K03106; EC 3.6.5.4]
* ffs (C2L64_09125): signal recognition particle sRNA small type [K01983]
* C2L64_01720: signal recognition particle-docking protein FtsY [K03110]
* C2L64_16375: twin-arginine translocase subunit TatA [K03116]
* tatB (C2L64_16370): twin-arginine translocase subunit TatB [K03117]
* tatC (C2L64_16365): twin-arginine translocase subunit TatC [K03118]
* lepB (C2L64_04655): signal peptidase I [K03100; EC 3.4.21.89]
* lepB (C2L64_09835): signal peptidase I [K03100; EC 3.4.21.89]
* C2L64_03175: lipoprotein signal peptidase [K03101; EC 3.4.23.36]
